Lipid metabolism > glycerolipid biosynthesis > phosphatidate > endoplasmic reticulum phosphatidate biosynthesis > glycerol-3-phosphate acyltransferase (GPAT4-8)
Citrus clementina, MapMan bin assignment (PLAZA 5.0)

Identifier: 5.2.1.2.2
Parent bin: Lipid metabolism > glycerolipid biosynthesis > phosphatidate > endoplasmic reticulum phosphatidate biosynthesis

Genes assigned to this bin (5):
- LOC18037960 (glycerol-3-phosphate 2-O-acyltransferase 6)
- LOC18039072 (glycerol-3-phosphate 2-O-acyltransferase 6)
- LOC18043796 (glycerol-3-phosphate acyltransferase 5)
- LOC18043939 (glycerol-3-phosphate 2-O-acyltransferase 6)
- LOC18045890 (probable glycerol-3-phosphate acyltransferase 8)
